A KEGG organism pathway
Organism: Leopardus geoffroyi (Geoffroy's cat) (Eukaryotes > Animals > Mammals > Carnivora)
The steps and any description are KEGG's general ones. This genome's genes are matched to them by orthology.

[Genes]
POLD1 (123578699): DNA polymerase delta subunit 1 [K02327; EC 2.7.7.7]
POLD2 (123606142): DNA polymerase delta subunit 2 [K02328]
SSBP1 (123606978): single-strand DNA-binding protein [K03111]
POLD3 (123601173): DNA polymerase delta subunit 3 [K03504]
POLD4 (123601987): DNA polymerase delta subunit 4 [K03505]
PCNA (123580470): proliferating cell nuclear antigen [K04802]
RPA1 (123604405): replication factor A1 [K07466]
MLH1 (123575826): DNA mismatch repair protein MLH1 [K08734]
MSH2 (123580759): DNA mismatch repair protein MSH2 [K08735]
MSH3 (123607525): DNA mismatch repair protein MSH3 [K08736]
MSH6 (123580760): DNA mismatch repair protein MSH6 [K08737]
MLH3 (123584084): DNA mismatch repair protein MLH3 [K08739]
RPA2 (123597459): replication factor A2 [K10739]
RPA3 (123606474): replication factor A3 [K10740]
EXO1 (123585210): exonuclease 1 [K10746; EC 3.1.-.-]
LIG1 (123578124): DNA ligase 1 [K10747; EC 6.5.1.1, 6.5.1.6, 6.5.1.7]
RFC1 (123596508): replication factor C subunit 1 [K10754]
RFC2 (123588826): replication factor C subunit 2/4 [K10755]
RFC4 (123611127): replication factor C subunit 2/4 [K10755]
RFC5 (123588497): replication factor C subunit 3/5 [K10756]
RFC3 (123595844): replication factor C subunit 3/5 [K10756]
PMS2 (123589233): DNA mismatch repair protein PMS2 [K10858]

The pathway described above: Mismatch repair - Leopardus geoffroyi (Geoffroy's cat)
KEGG pathway lgf03430
Class: Genetic Information Processing > Replication and repair
